Type III secretion system in Euzebya pacifica DY32-46

Genome GCF_003344865.1 (Actinomycetota); 4 of 37 orthologous groups present.

- MltE, Lytic murein transglycosylase or regulatory protein (may contain LysM/invasin domain), includes type III secretion system proteins IagB/IpgF/YsaH (COG0741): DVS28_RS05735 (WP_216826418.1, 399 aa), DVS28_RS09480 (WP_114591225.1, 286 aa), DVS28_RS19840 (WP_114593015.1, 214 aa)
- SctL, Flagellar biosynthesis/Type III secretion system stator protein FliH/YscL/OrgB/HrpE, SctL family (COG1317): DVS28_RS05750 (WP_114590611.1, 214 aa)
- SctN, Flagellar biosynthesis/Type III secretion system ATPase FliI/YscN/InvC/EscN, SctN family (COG1157): DVS28_RS05745 (WP_114590610.1, 458 aa)
- SctQ, Flagellar biosynthesis/Type III secretion system protein FliN/YscQ/SpaO/HrcQ, SctQ family (COG1886): DVS28_RS05690 (WP_216826417.1, 350 aa)
Not found in this genome: FlgN (COG3418), LcrH (COG6021), LcrQ (COG6030), SctA (COG6009), SctB (COG6010), SctD (COG6011), SctE (COG5613), SctF (COG6012), SctG (COG3126), SctI (COG6013), SctJ (COG4669), SctK (COG6014), SctO (COG6015), SctP (COG6016), SctR (COG4790), SctS (COG4794), SctT (COG4791), SctU (COG4792), SctV (COG4789), SctW (COG6017), SycN (COG6023), TyeA (COG6024), YlqH (COG2257), YopE (COG6025), YopH (COG5599), YopM (COG4886), YopP (COG6026), YopR (COG6028), YopT (COG6029), YscB (COG6020), YscE (COG6019), YscG (COG6018), YscX (COG6022)
